A KEGG organism pathway
Organism: Macaca fascicularis (crab-eating macaque) (Eukaryotes > Animals > Mammals > Primates) (part 1 of 2)
Projected from a reference pathway through KEGG orthologs, so not all of it need apply to this organism.

[Interactions and regulation (reference wiring, genes placed by orthology)]
- Protein binds UBA52 group (UBA52, RPS27A, UBB, UBC, 102115834 [RP-L40e], 102117118 [RP-L40e], 102136294 [RP-L40e], 102146316 [RP-L40e], 101864869 [RP-S27Ae], 102123991 [RP-S27Ae], 102141400 [RP-S27Ae], 102146874 [RP-S27Ae], 123569875 [RP-S27Ae], 102143522 [UBB_C]).
- PRNP inhibits the complex of PSMA6 group (PSMA6, PSMA2, PSMA4, PSMA8, PSMA7, PSMA5, PSMA1, PSMA3, PSMB6, PSMB7, PSMB3, PSMB2, PSMB5, PSMB1, PSMB4, 102141988 [PSMB3]) + PSMC2 group (PSMC2, PSMC1, PSMC4, PSMC6, PSMC3, PSMC5, PSMD2, PSMD1, PSMD3, PSMD9, PSMD12, PSMD11, PSMD6, PSMD7, PSMD13, PSMD4, PSMD14, PSMD8, ADRM1, SEM1, 107129296 [PSMC1], 102124883 [PSMC6]).
- SOD1/102123468 [SOD1] inhibits the complex of PSMA6 group + PSMC2 group.
- SNCA inhibits the complex of PSMA6 group + PSMC2 group.
- Amyloid beta protein 40/Amyloid beta protein 42 inhibits the complex of PSMA6 group + PSMC2 group.
- HTT inhibits the complex of PSMA6 group + PSMC2 group.
- TARDBP indirectly activates PSMA6 group.
- Amyloid beta protein 40/Amyloid beta protein 42 activates CHRM1/CHRM3/CHRM5 and GRIN1 group (GRIN1, GRIN2A, GRIN2B, GRIN2C, GRIN2D).
- Amyloid beta protein 40/Amyloid beta protein 42 indirectly activates GRM5.
- CHRM1/CHRM3/CHRM5 activates GNAQ.
- GNAQ activates PLCB4 group (PLCB4, PLCB3, PLCB2, PLCB1, PLCG1).
- PLCB4 group activates Diacylglycerol and D-myo-Inositol 1,4,5-trisphosphate.
- Diacylglycerol activates PRKCA/PRKCB/PRKCG.
- PRKCA/PRKCB/PRKCG inhibits TRPC3.
- D-myo-Inositol 1,4,5-trisphosphate activates ITPR1/ITPR2/ITPR3.
- GRM5 activates GNAQ.
- Acetylcholine activates CHRM1/CHRM3/CHRM5.
- SPTBN2 inhibits GRM1 by phosphorylation.
- GRM1 activates GNAQ.
- UBE2L3/UBE2L6 binds UBA52 group.
- PRNP indirectly activates GRIN1 group.
- PSEN1/PSEN2 activates ITPR1/ITPR2/ITPR3 and RYR1/RYR2/RYR3.
- UBA1/UBA7 binds UBA52 group.
- L-Glutamate activates GRM5, GRIN1 group and GRIA1 group (GRIA1, GRIA2, GRIA3, GRIA4).
- PDYN activates GRIN1 group.
- HTT has lost its interaction with DLG4.
- DLG4 activates GRIN1 group.
- PRKN activates PLCB4 group.
- HTT activates ITPR1/ITPR2/ITPR3.
- ATXN2 group (ATXN2, ATXN2L, ATXN3, ATXN3L, 135969055 [ATXN3]) activates ITPR1/ITPR2/ITPR3.
- Calcium cation activates CALM2 group (CALM2, CALM3, CALML3, CALML6, CALML4, CALM1, CALML5, 102144138 [CALM], 135970143 [CALM]).
- CALM2 group activates PPP3CB group (PPP3CB, PPP3CC, PPP3CA, PPP3R2, PPP3R1).
- PPP3CB group activates BAD by dephosphorylation.
- BAD indirectly activates CYCS group (CYCS, 102117102 [CYC], 102120841 [CYC], 102123704 [CYC], 102125088 [CYC], 102127614 [CYC], 102136392 [CYC], 102141866 [CYC], 107127908 [CYC], 107130218 [CYC]).
- CYCS group activates CASP9.
- CASP9 activates CASP3.
- SOD1/102123468 [SOD1] inhibits HSPA5.
- HSPA5 inhibits ATF6, ERN1 and EIF2AK3.
- ERN1 activates XBP1 and TRAF2.
- TRAF2 activates MAP3K5 and 102115795 [CASP12].
- MAP3K5 activates MAP2K7.
- MAP2K7 activates MAPK9/MAPK10/MAPK8 by phosphorylation.
- XBP1 induces expression of DDIT3.
- ATF6 induces expression of DDIT3, HSPA5 and XBP1.
- EIF2AK3 activates EIF2S1.
- EIF2S1 activates ATF4.
- ATF4 induces expression of DDIT3.
- SNCA inhibits HSPA5.
- Amyloid beta protein 40/Amyloid beta protein 42 activates CACNA1B group (CACNA1B, CACNA1C, CACNA1D, CACNA1F, CACNA1S), CHRNA7 and FAS.
- FAS activates FADD.
- FADD activates CASP8.
- CASP8 activates BID.
- BID activates BAX and BAK1.
- PRNP inhibits CACNA1B group.
- HTT inhibits STX1A.
- STX1A inhibits CACNA1B group.
- PRNP inhibits HSPA5.
- HTT activates MAP3K10.
- MAP3K10 activates MAP2K7 by phosphorylation.
- Rotenone inhibits ND1 group (ND1, ND2, ND3, ND4, ND4L, ND5, ND6, NDUFV1, NDUFV2, NDUFV3, NDUFA1, NDUFA2, NDUFA3, COXFA4, COXFA4L2, NDUFA5, NDUFA6, NDUFA7, NDUFA8, NDUFA9, NDUFA10, NDUFAB1, NDUFA11, NDUFA12, NDUFA13, NDUFB1, NDUFB2, NDUFB3, NDUFB4, NDUFB5, NDUFB6, NDUFB7, NDUFB8, NDUFB9, NDUFB10, NDUFB11, NDUFS1, NDUFS2, NDUFS3, NDUFS4, NDUFS5, NDUFS6, NDUFS7, NDUFS8, NDUFC1, NDUFC2, 123567534 [ND6], 123568763 [ND6], 102122521 [NDUFV2], 102122243 [NDUFA1], 102130049 [NDUFA3], 102143510 [NDUFA3], 102145434 [NDUFA3], 123570998 [NDUFA4], 123571785 [NDUFA4], 123574038 [NDUFA4], 123574384 [NDUFA4], 123575129 [NDUFA4], 123575527 [NDUFA4], 102132705 [NDUFA5], 102142948 [NDUFA5], 123573105 [NDUFA5], 102134986 [NDUFAB1], 123571832 [NDUFB1], 102135077 [NDUFB3], 107130321 [NDUFB3], 123568388 [NDUFB3], 102140432 [NDUFB4], 102138041 [NDUFB8], 102139978 [NDUFB8], 102146522 [NDUFB9], 102140374 [NDUFB11], 102117050 [NDUFS2], 102143409 [NDUFS5], 102146369 [NDUFS5], 123566851 [NDUFS5]).
- FASLG activates FAS.
- 1-Methyl-4-phenylpyridinium inhibits ND1 group.
- PINK1 inhibits ND1 group.
- SNCA inhibits ND1 group.
- TARDBP inhibits ND1 group.
- LRRK2 indirectly activates CYCS group.
- HTT has lost its interaction with the complex of HIP1 + IFT57 + CASP8.
- The complex of HIP1 + IFT57 + CASP8 activates CASP3.
- 102115795 [CASP12] activates CASP3.
- Maneb inhibits UQCRFS1 group (UQCRFS1, CYTB, CYC1, UQCRC1, UQCRC2, UQCRH, UQCRB, UQCRQ, UQCR10, UQCR11, 102132017 [UQCRFS1], 102115384 [QCR6], 102123032 [QCR6], 102134501 [QCR6], 102131145 [QCR7], 102128183 [QCR8]).
- SOD1/102123468 [SOD1] inhibits VDAC1 and TOMM40L/TOMM40.
- SOD1/102123468 [SOD1] indirectly activates Superoxide/Hydrogen peroxide.
- Amyloid beta protein 40/Amyloid beta protein 42 inhibits COX3 group (COX3, COX1, COX2, COX4I2, COX4I1, COX5A, COX5B, COX6A2, COX6A1, COX6B2, COX6B1, COX6C, COX7A2L, COX7A2, COX7A1, COX7B2, COX7B, COX7C, COX8C, COX8A, 102138538 [COX4], 102123322 [COX5A], 102118619 [COX5B], 102124626 [COX5B], 102139072 [COX6A], 102121560 [COX6B], 123573614 [COX6C], 102135667 [COX7A], 123571146 [COX7A], 123572206 [COX7A], 123573518 [COX7A], 123573477 [COX7B], 102137362 [COX7C], 123567561 [COX7C], 123568376 [COX7C], 123569483 [COX7C], 123570224 [COX7C], 123572509 [COX7C], 123572831 [COX7C], 123573956 [COX7C], 123574408 [COX7C], 123574442 [COX7C], 123575162 [COX7C]).
- HTT inhibits SDHA group (SDHA, SDHB, SDHC, SDHD, 102127185 [SDHC], 102127751 [SDHC], 102134309 [SDHC], 123570066 [SDHD], 135966624 [SDHD]) and UQCRFS1 group.
- BCL2 inhibits VDAC1.
- HTRA2 inhibits CYCS group.
- TRAP1 inhibits CYCS group.
- APAF1 activates CASP9.
- PINK1 has lost its interaction with PRKN.
- PRKN has lost its interaction with MFN1/MFN2.
- Amyloid beta protein 40/Amyloid beta protein 42 activates PPID.
- Amyloid beta protein 40/Amyloid beta protein 42 inhibits HSD17B10.
- HSD17B10 activates VDAC1 group (VDAC1, SLC25A4, SLC25A6, SLC25A5, SLC25A31, PPIF, VDAC2, VDAC3, 141409493 [SLC25A4S]).
- VDAC1 group indirectly activates CYCS group.
- PPID activates VDAC1 group.
- PARK7/102128495 [PARK7] has lost its interaction with BCL2L1.
- BCL2L1 has lost its interaction with BAX.
- BAX indirectly activates CYCS group.
- PRKN has lost its interaction with BAX.
- TNF activates TNFRSF1A/TNFRSF1B.
- TNFRSF1A/TNFRSF1B activates DAXX.
- DAXX activates MAP3K5.
- MAP3K5 activates MAP2K3 and MAP2K6 by phosphorylation.
- MAP2K3 activates MAPK12 group (MAPK12, MAPK13, MAPK14, MAPK11) by phosphorylation.
- MAP2K6 activates MAPK12 group by phosphorylation.
- OPTN has lost its interaction with MAP1LC3B group (MAP1LC3B, MAP1LC3A, MAP1LC3C, 102133082 [MAP1LC], 102146106 [MAP1LC]).
- NEFL inhibits KIF5A group (KIF5A, KIF5C, KIF5B, KLC1, KLC2, KLC3, KLC4).
- The complex of TBK1 + TANK activates SMCR8 by phosphorylation.
- The complex of TBK1 + TANK has lost its interaction with SQSTM1.
- SQSTM1 has lost its interaction with MAP1LC3B group.
- RAB1A/102128653 [RAB1A] has lost its interaction with C9orf72.
- C9orf72 has lost its interaction with the complex of ULK1/ULK2 + ATG13 + ATG101.
- The complex of ULK1/ULK2 + ATG13 + ATG101 activates the complex of BECN1/BECN2 + PIK3R4 by phosphorylation.
- AMBRA1 activates BECN1/BECN2 by phosphorylation.
- HTT inhibits BECN1/BECN2.
- ATXN3/ATXN3L/135969055 [ATXN3] has lost its interaction with BECN1/BECN2.
- ALS2 has lost its interaction with RAB5A.
- ALS2 binds RAC1/102134837 [RAC1].
- PSEN1 activates GSK3B.
- GSK3B inhibits KIF5A group by phosphorylation.
- NEFM inhibits KIF5A group.
- NEFH inhibits KIF5A group.
- MTOR inhibits ULK1/ULK2.
- ATG101 activates RB1CC1 by phosphorylation.
- The complex of BECN1/BECN2 + PIK3R4 + NRBF2 + PIK3C3 + ATG14 activates 1-Phosphatidyl-1D-myo-inositol 3-phosphate.
- 1-Phosphatidyl-1D-myo-inositol 3-phosphate activates WIPI2/WIPI1 and ZFYVE1.
- ATG2B/ATG2A binds WIPI2/WIPI1.
- Calcium cation activates PPP3CB group and CAPN1/102122692 [CAPN2].
- CAPN1/102122692 [CAPN2] activates CDK5R1.
- PPP3CB group activates GSK3B.
- GSK3B activates MAPT by phosphorylation.
- MAPT inhibits TUBA1A group (TUBA1A, TUBA8, TUBA1B, TUBA3E, TUBA4A, TUBA1C, TUBAL3, 102121218 [TUBA]) and TUBB4B group (TUBB4B, TUBB, TUBB3, TUBB2A, TUBB6, TUBB1, TUBB4A, 101866604 [TUBB], 102123543 [TUBB], 102125060 [TUBB], 102131065 [TUBB], 102137566 [TUBB], 102139269 [TUBB], 123569396 [TUBB], 135964855 [TUBB], 135969579 [TUBB], 135970856 [TUBB]).
- CALM2 group activates CAMK2G group (CAMK2G, CAMK2D, CAMK2B, CAMK2A).
- CAMK2G group activates MAPT by phosphorylation.
- CDK5R1 activates MAPT by phosphorylation.
- PRNP activates GSK3B and CSNK2A2/CSNK2A1/CSNK2B.
- CSNK2A2/CSNK2A1/CSNK2B inhibits KIF5A group by phosphorylation.
- HTT activates MAPK9/MAPK10/MAPK8.
- MAPK9/MAPK10/MAPK8 inhibits KIF5A group by phosphorylation.
- FZD1 group (FZD1, FZD7, FZD2, FZD3, FZD4, FZD8, FZD5, FZD6, FZD10, FZD9) activates DVL3/DVL1/DVL2.
- DVL3/DVL1/DVL2 inhibits GSK3B.
- GSK3B inhibits CTNNB1 by phosphorylation.
- CDK5 activates MAPT by phosphorylation.
- SOD1/102123468 [SOD1] inhibits DNAH14 group (DNAH14, DNAH1, DNAH8, DNAH9, DNAH6, DNAH3, DNAH7, DNAH12, DNAH2, DNAH17, DNAH11, DNAH5, DNAH10, DNALI1, DNAI1, DNAI2, DNAL1, DNAL4).
- Amyloid beta protein 40/Amyloid beta protein 42 activates AGER.
- Amyloid beta protein 40/Amyloid beta protein 42 indirectly activates DKK4/DKK1/DKK2.
- DKK4/DKK1/DKK2 inhibits WNT1 group (WNT1, WNT2, WNT2B, WNT3, WNT3A, WNT4, WNT5B, WNT5A, WNT6, WNT7B, WNT7A, WNT8A, WNT8B, WNT9A, WNT9B, WNT10B, WNT10A, WNT11, WNT16).
- WNT1 group activates the complex of LRP6/LRP5 + FZD1 group.
- AGER activates HRAS/KRAS/NRAS and NOX1/CYBB/NOX4.
- NOX1/CYBB/NOX4 activates Superoxide.
- Superoxide activates RELA/NFKB1.
- RELA/NFKB1 induces expression of NOS2/102121432 [NOS2], PTGS2, TNF, IL6, IL1A/IL1B and CSF1.
- HRAS/KRAS/NRAS activates ARAF/BRAF/RAF1.
- ARAF/BRAF/RAF1 activates MAP2K1/MAP2K2 by phosphorylation.
- MAP2K1/MAP2K2 activates MAPK3/MAPK1 by phosphorylation.
- [Protein]-N(epsilon)-(carboxymethyl)lysine/[Protein]-N(epsilon)-(carboxyethyl)lysine/[Protein]-pyrraline activates AGER.

[Genes]
- WNT2 (102129174): protein Wnt-2 isoform X1 [K00182]
- WNT2B (102130917): protein Wnt-2b [K00182]
- SDHA (102126003): succinate dehydrogenase [ubiquinone] flavoprotein subunit, mitochondrial isoform X2 [K00234; EC 1.3.5.1]
- SDHB (101865119): succinate dehydrogenase [ubiquinone] iron-sulfur subunit, mitochondrial [K00235; EC 1.3.5.1]
- 102127185: succinate dehydrogenase (ubiquinone) cytochrome b560 subunit [K00236]
- 102127751: succinate dehydrogenase (ubiquinone) cytochrome b560 subunit [K00236]
- 102134309: succinate dehydrogenase (ubiquinone) cytochrome b560 subunit [K00236]
- SDHC (102145957): succinate dehydrogenase cytochrome b560 subunit, mitochondrial isoform X16 [K00236]
- SDHD (102132064): succinate dehydrogenase [ubiquinone] cytochrome b small subunit, mitochondrial isoform X1 [K00237]
- 123570066: succinate dehydrogenase (ubiquinone) membrane anchor subunit [K00237]
- 135966624: succinate dehydrogenase (ubiquinone) membrane anchor subunit [K00237]
- WNT3 (102129654): proto-oncogene Wnt-3 isoform X1 [K00312]
- WNT3A (102131688): protein Wnt-3a isoform X1 [K00312]
- WNT4 (102143058): protein Wnt-4 isoform X1 [K00408]
- 102132017: cytochrome b-c1 complex subunit Rieske, mitochondrial [K00411; EC 7.1.1.8]
- UQCRFS1 (102133631): cytochrome b-c1 complex subunit Rieske, mitochondrial [K00411; EC 7.1.1.8]
- CYTB (7857749): cytochrome b [K00412]
- CYC1 (102145737): cytochrome c1, heme protein, mitochondrial isoform X1 [K00413]
- UQCRC1 (102117433): cytochrome b-c1 complex subunit 1, mitochondrial [K00414]
- UQCRC2 (102135041): cytochrome b-c1 complex subunit 2, mitochondrial [K00415]
- 102115384: cytochrome b-c1 complex subunit 6, mitochondrial-like [K00416]
- 102123032: ubiquinol-cytochrome c reductase subunit 6 [K00416]
- 102134501: cytochrome b-c1 complex subunit 6, mitochondrial-like [K00416]
- UQCRH (102136267): cytochrome b-c1 complex subunit 6, mitochondrial isoform X1 [K00416]
- UQCRB (102117303): cytochrome b-c1 complex subunit 7 isoform X1 [K00417]
- 102131145: LOW QUALITY PROTEIN: cytochrome b-c1 complex subunit 7-like [K00417]
- 102128183: cytochrome b-c1 complex subunit 8-like [K00418]
- UQCRQ (102133057): cytochrome b-c1 complex subunit 8 [K00418]
- UQCR10 (102133949): cytochrome b-c1 complex subunit 9 isoform X1 [K00419]
- UQCR11 (102128659): cytochrome b-c1 complex subunit 10 [K00420]
- GPX2 (102121293): glutathione peroxidase 2 [K00432; EC 1.11.1.9]
- GPX5 (102137743): epididymal secretory glutathione peroxidase isoform X1 [K00432; EC 1.11.1.9]
- GPX6 (102138381): glutathione peroxidase 6 [K00432; EC 1.11.1.9]
- GPX3 (102139026): glutathione peroxidase 3 isoform X1 [K00432; EC 1.11.1.9]
- GPX1 (102142036): glutathione peroxidase 1 isoform X1 [K00432; EC 1.11.1.9]
- GPX8 (102142115): probable glutathione peroxidase 8 isoform X1 [K00432; EC 1.11.1.9]
- GPX7 (102146723): glutathione peroxidase 7 [K00432; EC 1.11.1.9]
- WNT5B (102129552): protein Wnt-5b isoform X1 [K00444]
- WNT5A (102146380): protein Wnt-5a isoform X1 [K00444]
- WNT6 (102132660): protein Wnt-6 [K00445]
- WNT7B (102135636): protein Wnt-7b isoform X2 [K00572]
- WNT7A (102137321): protein Wnt-7a isoform X1 [K00572]
- WNT8A (102120527): protein Wnt-8a isoform X1 [K00714]
- WNT8B (102121324): protein Wnt-8b [K00714]
- PIK3C3 (102136293): phosphatidylinositol 3-kinase catalytic subunit type 3 isoform X1 [K00914; EC 2.7.1.137]
- WNT9A (101867270): protein Wnt-9a isoform X1 [K01064]
- WNT9B (102130297): protein Wnt-9b [K01064]
- PLCG1 (102138726): 1-phosphatidylinositol 4,5-bisphosphate phosphodiesterase gamma-1 isoform X1 [K01116; EC 3.1.4.11]
- WNT10B (102121241): protein Wnt-10b isoform X2 [K01357]
- WNT10A (102133672): protein Wnt-10a [K01357]
- CAPN1 (101867512): calpain-1 catalytic subunit [K01367; EC 3.4.22.52]
- WNT11 (102130649): protein Wnt-11 isoform X2 [K01384]
- WNT16 (102142460): protein Wnt-16 [K01558]
- APAF1 (102137473): apoptotic protease-activating factor 1 isoform X1 [K02084]
- APC2 (102123489): adenomatous polyposis coli protein 2 isoform X3 [K02085]
- APC (102126553): adenomatous polyposis coli protein isoform X7 [K02085]
- CDK5 (101865873): cyclin-dependent kinase 5 isoform X1 [K02090; EC 2.7.11.22]
- CTNNB1 (102146984): catenin beta-1 isoform X1 [K02105]
- ATP8 (7857741): ATP synthase F0 subunit 8 [K02125]
- ATP6 (7857742): ATP synthase F0 subunit 6 [K02126]
- ATP5PB (102115672): ATP synthase peripheral stalk subunit b, mitochondrial isoform X3 [K02127]
- 102129216: F-type H+-transporting ATPase subunit b [K02127]
- 102133775: LOW QUALITY PROTEIN: ATP synthase F(0) complex subunit B1, mitochondrial-like [K02127]
- 102115461: ATP synthase F(0) complex subunit C1, mitochondrial-like [K02128]
- 102119656: ATP synthase F(0) complex subunit C3, mitochondrial-like [K02128]
- ATP5MC3 (102121361): ATP synthase F(0) complex subunit C3, mitochondrial isoform X1 [K02128]
- 102121456: ATP synthase F(0) complex subunit C1, mitochondrial-like [K02128]
- 102121583: LOW QUALITY PROTEIN: ATP synthase F(0) complex subunit C1, mitochondrial-like [K02128]
- 102122149: F-type H+-transporting ATPase subunit c [K02128]
- ATP5MC2 (102126511): ATP synthase F(0) complex subunit C2, mitochondrial isoform X1 [K02128]
- 102129485: F-type H+-transporting ATPase subunit c [K02128]
- ATP5MC1 (102137931): ATP synthase F(0) complex subunit C1, mitochondrial [K02128]
- 102144904: ATP synthase F(0) complex subunit C1, mitochondrial-like [K02128]
- ATP5MC2 (141406880): ATP synthase F(0) complex subunit C2, mitochondrial [K02128]
- ATP5PF (102117567): ATP synthase peripheral stalk subunit F6, mitochondrial isoform X2 [K02131]
- ATP5F1A (102123745): ATP synthase F(1) complex subunit alpha, mitochondrial [K02132]
- 102139602: ATP synthase subunit beta, mitochondrial-like [K02133; EC 7.1.2.2]
- ATP5F1B (102140105): ATP synthase F(1) complex subunit beta, mitochondrial [K02133; EC 7.1.2.2]
- ATP5F1D (102144739): ATP synthase F(1) complex subunit delta, mitochondrial isoform X1 [K02134]
- ATP5F1E (102119570): ATP synthase F(1) complex subunit epsilon, mitochondrial [K02135]
- ATP5F1C (102133224): ATP synthase F(1) complex subunit gamma, mitochondrial isoform X2 [K02136]
- ATP5PO (102127470): ATP synthase peripheral stalk subunit OSCP, mitochondrial [K02137]
- 102130613: ATP synthase subunit O, mitochondrial-like [K02137]
- 102116154: ATP synthase subunit d, mitochondrial-like [K02138]
- ATP5PD (102142021): ATP synthase peripheral stalk subunit d, mitochondrial isoform X2 [K02138]
- 123568667: ATP synthase subunit d, mitochondrial-like [K02138]
- AXIN1 (102142970): axin-1 isoform X1 [K02157]
- BAD (102121921): bcl2-associated agonist of cell death [K02158]
- BAX (102132255): apoptosis regulator BAX isoform X7 [K02159]
- BCL2 (102138212): apoptosis regulator Bcl-2 [K02161]
- DKK4 (102115952): dickkopf-related protein 4 [K02165]
- DKK1 (102123735): dickkopf-related protein 1 [K02165]
- DKK2 (102134478): dickkopf-related protein 2 [K02165]
- CALM2 (101865168): calmodulin-2 isoform X2 [K02183]
- CALM3 (101866377): calmodulin-3 [K02183]
- CALML3 (102114795): calmodulin-like protein 3 [K02183]
- CALML6 (102119159): calmodulin-like protein 6 isoform X1 [K02183]
- CALML4 (102122343): LOW QUALITY PROTEIN: calmodulin-like protein 4 [K02183]
- CALM1 (102131162): calmodulin-1 [K02183]
- 102144138: calmodulin-1 [K02183]
- CALML5 (102146976): calmodulin-like protein 5 [K02183]
- 135970143: calmodulin [K02183]
- CASP3 (102144182): caspase-3 isoform X1 [K02187; EC 3.4.22.56]
- FZD2 (102121830): frizzled-2 [K02235]
- COX1 (7857739): cytochrome c oxidase subunit I [K02256; EC 7.1.1.9]
- COX2 (7857740): cytochrome c oxidase subunit II [K02261]
- COX3 (7857743): cytochrome c oxidase subunit III [K02262]
- 102138538: cytochrome c oxidase subunit 4 [K02263]
- COX4I2 (102139855): cytochrome c oxidase subunit 4 isoform 2, mitochondrial isoform X2 [K02263]
- COX4I1 (102144280): cytochrome c oxidase subunit 4 isoform 1, mitochondrial isoform X2 [K02263]
- 102123322: LOW QUALITY PROTEIN: cytochrome c oxidase subunit 5A, mitochondrial-like [K02264]
- COX5A (102135848): cytochrome c oxidase subunit 5A, mitochondrial [K02264]
- 102118619: cytochrome c oxidase subunit 5b [K02265]
- 102124626: cytochrome c oxidase subunit 5b [K02265]
- COX5B (102132790): cytochrome c oxidase subunit 5B, mitochondrial [K02265]
- COX6A2 (102116497): cytochrome c oxidase subunit 6A2, mitochondrial [K02266]
- 102139072: cytochrome c oxidase subunit 6A1, mitochondrial-like [K02266]
- COX6A1 (102141433): cytochrome c oxidase subunit 6A1, mitochondrial [K02266]
- 102121560: cytochrome c oxidase subunit 6b [K02267]
- COX6B2 (102130191): cytochrome c oxidase subunit 6B2 [K02267]
- COX6B1 (102143756): cytochrome c oxidase subunit 6B1 [K02267]
- COX6C (102137297): cytochrome c oxidase subunit 6C [K02268]
- 123573614: cytochrome c oxidase subunit 6c [K02268]
- COX7A2L (102118608): cytochrome c oxidase subunit 7A2-like, mitochondrial isoform X2 [K02270]
- COX7A2 (102126517): cytochrome c oxidase subunit 7A2, mitochondrial [K02270]
- COX7A1 (102132250): cytochrome c oxidase subunit 7A1, mitochondrial [K02270]
- 102135667: cytochrome c oxidase subunit 7A-related protein, mitochondrial-like [K02270]
- 123571146: cytochrome c oxidase subunit 7a [K02270]
- 123572206: cytochrome c oxidase subunit 7A2, mitochondrial-like [K02270]
- 123573518: cytochrome c oxidase subunit 7A2, mitochondrial-like [K02270]
- COX7B2 (102123270): cytochrome c oxidase subunit 7B2, mitochondrial [K02271]
- COX7B (102124180): cytochrome c oxidase subunit 7B, mitochondrial [K02271]
- 123573477: cytochrome c oxidase subunit 7B, mitochondrial-like [K02271]
- COX7C (102129733): cytochrome c oxidase subunit 7C, mitochondrial [K02272]
- 102137362: cytochrome c oxidase subunit 7c [K02272]
- 123567561: cytochrome c oxidase subunit 7c [K02272]
- 123568376: cytochrome c oxidase subunit 7c [K02272]
- 123569483: cytochrome c oxidase subunit 7C, mitochondrial-like [K02272]
- 123570224: cytochrome c oxidase subunit 7c [K02272]
- 123572509: cytochrome c oxidase subunit 7c [K02272]
- 123572831: cytochrome c oxidase subunit 7c [K02272]
- 123573956: cytochrome c oxidase subunit 7c [K02272]
- 123574408: cytochrome c oxidase subunit 7c [K02272]
- 123574442: cytochrome c oxidase subunit 7c [K02272]
- 123575162: cytochrome c oxidase subunit 7c [K02272]
- COX8C (102122063): cytochrome c oxidase subunit 8C, mitochondrial isoform X3 [K02273]
- COX8A (102139510): cytochrome c oxidase subunit 8A, mitochondrial [K02273]
- DAXX (101866078): death domain-associated protein 6 isoform X1 [K02308]
- FZD3 (102115052): frizzled-3 isoform X2 [K02329]
- DVL3 (102130032): segment polarity protein dishevelled homolog DVL-3 isoform X1 [K02353]
- DVL1 (102138928): segment polarity protein dishevelled homolog DVL-1 isoform X2 [K02353]
- DVL2 (102143975): segment polarity protein dishevelled homolog DVL-2 isoform X1 [K02353]
- FZD4 (102134081): frizzled-4 isoform X2 [K02354]
- FADD (101866285): FAS-associated death domain protein [K02373]
- FZD8 (102129777): frizzled-8 [K02375]
- FZD5 (102143139): frizzled-5 [K02375]
- FZD6 (102131578): frizzled-6 isoform X1 [K02376]
- FZD1 (102123369): frizzled-1 [K02432]
- FZD7 (102128172): frizzled-7 [K02432]
- NFKB1 (102138273): nuclear factor NF-kappa-B p105 subunit isoform X3 [K02580]
- PRKCA (102135875): protein kinase C alpha type isoform X2 [K02677; EC 2.7.11.13]
- PSMA1 (101926612): proteasome subunit alpha type-1 isoform X1 [K02725; EC 3.4.25.1]
- PSMA2 (101866581): proteasome subunit alpha type-2 [K02726; EC 3.4.25.1]
- PSMA3 (101865478): proteasome subunit alpha type-3 isoform X1 [K02727; EC 3.4.25.1]
- PSMA4 (101926424): proteasome subunit alpha type-4 isoform X1 [K02728; EC 3.4.25.1]
- PSMA5 (101925588): proteasome subunit alpha type-5 isoform X1 [K02729; EC 3.4.25.1]
- PSMA6 (101866963): proteasome subunit alpha type-6 isoform X1 [K02730; EC 3.4.25.1]
- PSMA8 (101866612): proteasome subunit alpha type-7-like [K02731; EC 3.4.25.1]
- PSMA7 (102137340): proteasome subunit alpha type-7 [K02731; EC 3.4.25.1]
- PSMB1 (102141417): proteasome subunit beta type-1 [K02732; EC 3.4.25.1]
- PSMB2 (102116447): proteasome subunit beta type-2 [K02734; EC 3.4.25.1]
- PSMB3 (102124773): proteasome subunit beta type-3 isoform X1 [K02735; EC 3.4.25.1]
- 102141988: proteasome subunit beta type-3-like [K02735; EC 3.4.25.1]
- PSMB4 (101926075): proteasome subunit beta type-4 [K02736; EC 3.4.25.1]
- PSMB5 (101865806): proteasome subunit beta type-5 [K02737; EC 3.4.25.1]
- PSMB6 (101926377): proteasome subunit beta type-6 isoform X1 [K02738; EC 3.4.25.1]
- PSMB7 (101926640): proteasome subunit beta type-7 [K02739; EC 3.4.25.1]
- HRAS (102118744): GTPase HRas [K02833]
- FZD10 (102127626): frizzled-10 [K02842]
- FZD9 (102142058): frizzled-9 [K02842]
- UBA52 (101866252): ubiquitin-ribosomal protein eL40 fusion protein [K02927]
- 102115834: ubiquitin-ribosomal protein eL40 fusion protein-like [K02927]
- 102117118: ubiquitin-like [K02927]
- 102136294: ubiquitin-ribosomal protein eL40 fusion protein-like [K02927]
- 102146316: ubiquitin-ribosomal protein eL40 fusion protein-like [K02927]
- 101864869: ubiquitin-40S ribosomal protein S27a [K02977]
- 102123991: ubiquitin-40S ribosomal protein S27a-like [K02977]
- 102141400: ubiquitin-40S ribosomal protein S27a-like [K02977]
- RPS27A (102142514): ubiquitin-ribosomal protein eS31 fusion protein [K02977]
- 102146874: ubiquitin-40S ribosomal protein S27a-like [K02977]
- 123569875: ubiquitin-ribosomal protein eS31 fusion protein-like isoform X1 [K02977]
- PSMD2 (102137573): 26S proteasome non-ATPase regulatory subunit 2 isoform X1 [K03028]
- PSMD4 (102138179): 26S proteasome non-ATPase regulatory subunit 4 isoform X1 [K03029]
- PSMD14 (102130095): 26S proteasome non-ATPase regulatory subunit 14 isoform X1 [K03030]
- PSMD8 (102129176): 26S proteasome non-ATPase regulatory subunit 8 [K03031]
- PSMD1 (102124843): 26S proteasome non-ATPase regulatory subunit 1 [K03032]
- PSMD3 (102122711): 26S proteasome non-ATPase regulatory subunit 3 [K03033]
- PSMD12 (101925535): 26S proteasome non-ATPase regulatory subunit 12 [K03035]
- PSMD11 (102128230): 26S proteasome non-ATPase regulatory subunit 11 isoform X1 [K03036]
- PSMD6 (101866673): 26S proteasome non-ATPase regulatory subunit 6 isoform X1 [K03037]
- PSMD7 (102123783): 26S proteasome non-ATPase regulatory subunit 7 isoform X1 [K03038]
- PSMD13 (102141324): 26S proteasome non-ATPase regulatory subunit 13 isoform X1 [K03039]
- PSMC2 (101867279): 26S proteasome regulatory subunit 7 [K03061]
- PSMC1 (101925039): 26S proteasome regulatory subunit 4 isoform X1 [K03062]
- 107129296: 26S proteasome regulatory subunit 4 [K03062]
- PSMC4 (101864886): 26S proteasome regulatory subunit 6B [K03063]
- PSMC6 (102122953): 26S proteasome regulatory subunit 10B isoform X2 [K03064]
- 102124883: LOW QUALITY PROTEIN: 26S proteasome regulatory subunit 10B [K03064]
- PSMC3 (101865964): 26S proteasome regulatory subunit 6A [K03065]
- PSMC5 (101865051): 26S proteasome regulatory subunit 8 isoform X2 [K03066]
- LRP6 (102144265): low-density lipoprotein receptor-related protein 6 isoform X1 [K03068]
- LRP5 (102145061): low-density lipoprotein receptor-related protein 5 isoform X6 [K03068]
- FRAT1 (102117805): proto-oncogene FRAT1 [K03069]
- GSK3B (102133756): glycogen synthase kinase-3 beta isoform X1 [K03083; EC 2.7.11.26]
- FRAT2 (102118171): GSK-3-binding protein FRAT2 [K03096]
- CSNK2A2 (101865560): casein kinase II subunit alpha' isoform X2 [K03097; EC 2.7.11.1]
- CSNK2A1 (102125825): casein kinase II subunit alpha isoform X2 [K03097; EC 2.7.11.1]
- CSNK2B (102125227): casein kinase II subunit beta isoform X1 [K03115]
- TNF (102139631): tumor necrosis factor [K03156]
- TNFRSF1A (102135285): tumor necrosis factor receptor superfamily member 1A [K03158]
- TRAF2 (101925175): TNF receptor-associated factor 2 isoform X4 [K03173; EC 2.3.2.27]
- UBA1 (102138253): ubiquitin-like modifier-activating enzyme 1 isoform X4 [K03178; EC 6.2.1.45]
- WNT1 (102120871): proto-oncogene Wnt-1 [K03209]
- EIF2S1 (101925386): eukaryotic translation initiation factor 2 subunit 1 [K03237]
- CAT (102146075): catalase [K03781; EC 1.11.1.6]
- 102122692: calpain-2 catalytic subunit [K03853; EC 3.4.22.53]
- ND1 (7857751): NADH dehydrogenase subunit 1 [K03878; EC 7.1.1.2]
- ND2 (7857750): NADH dehydrogenase subunit 2 [K03879; EC 7.1.1.2]
- ND3 (7857744): NADH dehydrogenase subunit 3 [K03880; EC 7.1.1.2]
- ND4 (7857746): NADH dehydrogenase subunit 4 [K03881; EC 7.1.1.2]
- ND4L (7857745): NADH dehydrogenase subunit 4L [K03882; EC 7.1.1.2]
- ND5 (7857747): NADH dehydrogenase subunit 5 [K03883; EC 7.1.1.2]
- 123567534: NADH-ubiquinone oxidoreductase chain 6-like [K03884; EC 7.1.1.2]
- 123568763: NADH-ubiquinone oxidoreductase chain 6-like [K03884; EC 7.1.1.2]
- ND6 (7857748): NADH dehydrogenase subunit 6 [K03884; EC 7.1.1.2]
- NDUFS1 (101865238): NADH-ubiquinone oxidoreductase 75 kDa subunit, mitochondrial isoform X1 [K03934; EC 7.1.1.2]
- NDUFS2 (101925833): NADH dehydrogenase [ubiquinone] iron-sulfur protein 2, mitochondrial isoform X1 [K03935; EC 7.1.1.2]
- 102117050: LOW QUALITY PROTEIN: NADH dehydrogenase [ubiquinone] iron-sulfur protein 2, mitochondrial-like [K03935; EC 7.1.1.2]

Name of this pathway: Pathways of neurodegeneration - multiple diseases - Macaca fascicularis (crab-eating macaque)
KEGG pathway mcf05022
Class: Human Diseases > Neurodegenerative disease

Neurodegeneration is generally defined as progressive, irreversible loss of neurons, which may affect either the peripheral or central nervous system (CNS). Neurodegenerative diseases (NDs) include highly debilitating illnesses, such as Alzheimer (AD), Parkinson disease (PD), amyotrophic lateral sclerosis, Huntington disease, spinocerebellar ataxias, and prion diseases (PrD). The hallmark event, which is thought to be at the root of these diseases, is the progressive accumulation of misfolded protein aggregates. Major basic processes include abnormal protein dynamics due to deficiency of the ubiquitin-proteosome-autophagy system, oxidative stress and free radical formation, endoplasmic reticulum stress, mitochondrial dysfunction and (secondary) disruptions of axonal transport.
